Entner-Doudoroff pathway in Pigmentiphaga litoralis

Class: Carbohydrate metabolism. Proteins placed by automatic annotation (unreviewed entries).

Member: phosphogluconate dehydratase (EC 4.2.1.12). Genes: edd (FHW18_005351, A0A7Y9IZT0)
  6-phospho-D-gluconate = 2-dehydro-3-deoxy-6-phospho-D-gluconate + H2O [RHEA:17277]
